A KEGG organism pathway
Organism: Candidatus Cardinium hertigii (Prokaryotes > Bacteria > Bacteroidota > Cardinium)
The steps and any description are KEGG's general ones. This genome's genes are matched to them by orthology.

Reaction sequence 1:
Step 1: Pyruvate + Thiamin diphosphate => 2-(alpha-Hydroxyethyl)thiamine diphosphate. Pyruvate + Thiamin diphosphate <=> 2-(alpha-Hydroxyethyl)thiamine diphosphate + CO2 (R00014, EC 1.2.4.1). Catalysed by pyruvate dehydrogenase E1 component subunit alpha: acoA (DK880_00619); pyruvate dehydrogenase E1 component subunit beta: bfmBAB_1 (DK880_00151).
Step 2: 2-(alpha-Hydroxyethyl)thiamine diphosphate + Enzyme N6-(lipoyl)lysine <=> [Dihydrolipoyllysine-residue acetyltransferase] S-acetyldihydrolipoyllysine + Thiamin diphosphate (R03270, EC 1.2.4.1). Catalysed by pyruvate dehydrogenase E1 component subunit alpha: acoA; pyruvate dehydrogenase E1 component subunit beta: bfmBAB_1.
Step 3: [Dihydrolipoyllysine-residue acetyltransferase] S-acetyldihydrolipoyllysine <=> Acetyl-CoA + Enzyme N6-(dihydrolipoyl)lysine. Acetyl-CoA + Enzyme N6-(dihydrolipoyl)lysine <=> CoA + [Dihydrolipoyllysine-residue acetyltransferase] S-acetyldihydrolipoyllysine (R02569, EC 2.3.1.12). Catalysed by pyruvate dehydrogenase E2 component (dihydrolipoyllysine-residue acetyltransferase): pdhC_1 (DK880_00344).
Alternative to steps 1-3: Pyruvate => Acetyl-CoA. Pyruvate + CoA + NAD+ <=> Acetyl-CoA + CO2 + NADH + H+ (R00209, EC 1.2.1.104). Catalysed by pyruvate dehydrogenase E1 component subunit alpha: acoA; pyruvate dehydrogenase E1 component subunit beta: bfmBAB_1; dihydrolipoyl dehydrogenase: lpd (DK880_00780); pyruvate dehydrogenase E2 component (dihydrolipoyllysine-residue acetyltransferase): pdhC_1.
Step 4: Enzyme N6-(dihydrolipoyl)lysine <=> Enzyme N6-(lipoyl)lysine. Enzyme N6-(dihydrolipoyl)lysine + NAD+ <=> Enzyme N6-(lipoyl)lysine + NADH + H+ (R07618, EC 1.8.1.4). Catalysed by dihydrolipoyl dehydrogenase: lpd.

Further reactions:
[Dihydrolipoyllysine-residue succinyltransferase] S-succinyldihydrolipoyllysine <=> Succinyl-CoA + Enzyme N6-(dihydrolipoyl)lysine. Succinyl-CoA + Enzyme N6-(dihydrolipoyl)lysine <=> CoA + [Dihydrolipoyllysine-residue succinyltransferase] S-succinyldihydrolipoyllysine (R02570, EC 2.3.1.61). Catalysed by 2-oxoglutarate dehydrogenase E2 component (dihydrolipoamide succinyltransferase): pdhC_2 (DK880_00752).
Oxaloacetate => Phosphoenolpyruvate. ATP + Oxaloacetate <=> ADP + Phosphoenolpyruvate + CO2 (R00341, EC 4.1.1.49). Catalysed by phosphoenolpyruvate carboxykinase (ATP): pckA (DK880_00500).

The pathway described above: Citrate cycle (TCA cycle) - Candidatus Cardinium hertigii
KEGG pathway cher00020
Class: Metabolism > Carbohydrate metabolism

Modules complete in this genome:
Pyruvate oxidation, pyruvate => acetyl-CoA (M00307)
